Organism: Nocardia puris. Proteins placed by automatic annotation (unreviewed entries).

Sub-pathway: pyridoxal 5'-phosphate from pyridoxine 5'-phosphate
Step 1 of 1: pyridoxal 5'-phosphate synthase (EC 1.4.3.5). Genes: pdxH (DFR74_11256, A0A366DBT1)
  pyridoxine 5'-phosphate + O2 = pyridoxal 5'-phosphate + H2O2 [RHEA:15149]
  pyridoxamine 5'-phosphate + O2 + H2O = pyridoxal 5'-phosphate + H2O2 + NH4(+) [RHEA:15817]

Pathway: pyridoxal 5'-phosphate salvage (cofactor metabolism) in Nocardia puris.
